# Sulfur metabolism - Elizabethkingia anophelis NUHP1
KEGG pathway eao00920
Organism: Elizabethkingia anophelis NUHP1 (Prokaryotes > Bacteria > Bacteroidota > Elizabethkingia)
Derived from the reference map by orthology, which does not show that the pathway is active here.
Class: Metabolism > Energy metabolism

## Cysteine biosynthesis, serine => cysteine (module M00021, complete in this genome)
1. L-Serine => O-Acetyl-L-serine. L-Serine + Acetyl-CoA <=> O-Acetyl-L-serine + CoA (R00586, EC 2.3.1.30). Catalysed by serine O-acetyltransferase: BD94_3247.
2. O-Acetyl-L-serine + Hydrogen sulfide => L-Cysteine. O-Acetyl-L-serine + Hydrogen sulfide <=> L-Cysteine + Acetate (R00897, EC 2.5.1.47). Catalysed by cysteine synthase: BD94_3246.

## Assimilatory sulfate reduction, sulfate => H2S (module M00176, partly present)
1. Sulfate <=> Adenylyl sulfate. ATP + Sulfate <=> Diphosphate + Adenylyl sulfate (R00529, EC 2.7.7.4). Catalysed by sulfate adenylyltransferase subunit 1: BD94_3248; sulfate adenylyltransferase subunit 2: BD94_3249.
2. Adenylyl sulfate => 3'-Phosphoadenylyl sulfate. Reaction R00509. No gene is listed for this step.
3. 3'-Phosphoadenylyl sulfate => Sulfite. Thioredoxin + 3'-Phosphoadenylyl sulfate <=> Thioredoxin disulfide + Sulfite + Adenosine 3',5'-bisphosphate (R02021, EC 1.8.4.8). Catalysed by phosphoadenosine phosphosulfate reductase: BD94_3250.
4. Sulfite <=> Hydrogen sulfide. Hydrogen sulfide + 3 NADP+ + 3 H2O <=> Sulfite + 3 NADPH + 3 H+ (R00858, EC 1.8.1.2). Catalysed by sulfite reductase (NADPH) flavoprotein alpha-component: BD94_3244, BD94_3666; sulfite reductase (NADPH) hemoprotein beta-component: BD94_3243.

## Further reactions
* 3'-Phosphoadenylyl sulfate => Adenylyl sulfate. 3'-Phosphoadenylyl sulfate + H2O <=> Adenylyl sulfate + Orthophosphate (R00508, EC 3.1.3.7). Catalysed by bifunctional oligoribonuclease and PAP phosphatase NrnA: BD94_0278.
* O-Succinyl-L-homoserine + Hydrogen sulfide => Succinate + L-Homocysteine. O-Succinyl-L-homoserine + Hydrogen sulfide <=> L-Homocysteine + Succinate (R01288, EC 2.5.1.-). Catalysed by O-succinylhomoserine sulfhydrylase: BD94_3601.
* Thiosulfate => Sulfite. Thiosulfate + Cyanide ion <=> Sulfite + Thiocyanate (R01931, EC 2.8.1.1). Catalysed by thiosulfate/3-mercaptopyruvate sulfurtransferase: BD94_3807; thiosulfate sulfurtransferase: BD94_0106, BD94_1294.
* L-Homoserine => O-Succinyl-L-homoserine. Succinyl-CoA + L-Homoserine <=> CoA + O-Succinyl-L-homoserine (R01777, EC 2.3.1.46). Catalysed by homoserine O-acetyltransferase/O-succinyltransferase: BD94_3603.

## Modules complete in this genome
* Cysteine biosynthesis, serine => cysteine (M00021)
